# RNA biosynthesis > RNA polymerase II-dependent transcription > transcription co-activation > TFIId complex > component TAF4

Organism: Brassica oleracea
Source: MapMan bin assignment (PLAZA 5.0)

Genes assigned to this bin (6):
- BolC7t43088H
- BolC4t23976H
- BolC7t42261H
- BolC2t10422H
- BolC4t23975H
- BolC4t23974H

Identifier: 15.3.4.2.4
Parent bin: RNA biosynthesis > RNA polymerase II-dependent transcription > transcription co-activation > TFIId complex
